Organism: Paenibacillus prosopidis. Proteins placed by automatic annotation (unreviewed entries).

Sub-pathway: glutaryl-CoA from L-lysine
Step 6 of 6: dihydrolipoyllysine-residue succinyltransferase (EC 2.3.1.61). Genes: DFP97_1219 (A0A368VPE3)
  N(6)-[(R)-dihydrolipoyl]-L-lysyl-[protein] + succinyl-CoA = N(6)-[(R)-S(8)-succinyldihydrolipoyl]-L-lysyl-[protein] + CoA [RHEA:15213]

Pathway: L-lysine degradation via saccharopine pathway (amino-acid degradation) in Paenibacillus prosopidis.
